BAI-PWY in Roseitalea porphyridii
Subsystem of Roseitalea-porphyridii (paromita98/RECONSTRUCTION-OF-GENOME-SCALE-METABOLIC-MODEL), a genome-scale metabolic model of Roseitalea porphyridii. It holds 4 reactions.

1. 3alpha-Hydroxy-5beta-cholanate:NAD+ oxidoreductase, EC 1.1.1.52
   NAD + Lithocholate ⇌ H+ + NADH + 3-Oxo-5beta-cholanate  (cytosol)

2. 3,7,12-trioxo-5beta-cholanate dehydrogenase, EC 1.1.1.52
   NAD + Cholate ⇌ H+ + NADH + (5beta,7alpha,12alpha)-7,12-dihydroxy-3-oxocholan-24-oate  (cytosol)

3. 3alpha-hydroxycholanate dehydrogenase (NAD+) utilizing DCA, EC 1.1.1.52
   NAD + Deoxycholate ⇌ H+ + NADH + (5beta,12alpha)-12-hydroxy-3-oxocholan-24-oate  (cytosol)

4. 3-alpha hydroxysteroid dehydrogenase, NAD+ dependent, EC 1.1.1.52
   NAD [cytosol] + Cholate [extracellular space] ⇌ H+ [cytosol] + NADH [cytosol] + (5beta,7alpha,12alpha)-7,12-dihydroxy-3-oxocholan-24-oate [extracellular space]